D-alanine biosynthesis in Paraburkholderia panacisoli

Class: Amino-acid biosynthesis. Proteins placed by automatic annotation (unreviewed entries).

Sub-pathway: D-alanine from L-alanine
Step 1 of 1: alanine racemase (EC 5.1.1.1). Genes: alr (FVF58_02010, A0A5B0HN40)
  L-alanine = D-alanine [RHEA:20249]
